Organism: Musa acuminata

Inferred computationally, by protein orthology, from the curated rice pathway; names of forms and residue numbers follow that pathway's proteins.

Steps, following the curated links (steps without a link are placed after those that make their inputs):

Step 1. UDP-N-acetylmuramoylalanine--D-glutamate ligase
UDP-N-acetylmuramoyl-L-alanine + D-Glu + ATP -> UDP-N-acetylmuramoyl-L-alanyl-D-glutamate + Pi + ADP
Location: cytosol
Enzyme or catalyst: Ma05_g12140, UDP-N-acetylmuramoylalanine-D-glutamate ligase activity (EC 6.3.2.9)
Where:
  D-Glu = D-glutamic acid
  UDP-N-acetylmuramoyl-L-alanyl-D-glutamate = UDP-N-acetylmuramoyl-L-alanyl-D-glutamic acid
Next: step 2

Step 2. UDP-N-acetylmuramoylalanyl-D-glutamate--2,6-diaminopimelate ligase
UDP-N-acetylmuramoyl-L-alanyl-D-glutamate + meso-diaminopimelate + ATP -> UDP-N-acetylmuramoyl-L-alanyl-D-glutamyl-meso-2,6-diaminoheptanedioate + Pi + ADP
Location: cytosol
Enzyme or catalyst: Ma05_g12140, UDP-N-acetylmuramoylalanine-D-glutamate ligase activity (EC 6.3.2.9)
Where:
  meso-diaminopimelate = meso-2,6-diaminopimelic acid
  UDP-N-acetylmuramoyl-L-alanyl-D-glutamyl-meso-2,6-diaminoheptanedioate = UDP-N-acetylmuramoyl-L-alanyl-D-gamma-glutamyl-meso-2,6-diaminoheptanedioic acid
Next: step 4

Step 3. D-alanine--D-alanine ligase
2 D-Ala [cytosol] + ATP [cytosol] -> D-alanyl-D-alanine [cytoplasm] + Pi [cytosol] + ADP [cytosol]
Enzyme or catalyst: D-alanine--D-alanine ligase [cytosol], D-alanine-D-alanine ligase activity (EC 6.3.2.4)
Where:
  D-Ala = D-alanine
  D-alanine--D-alanine ligase = any of Ma10_g00700, Ma09_g04670
Next: step 4

Step 4. UDP-N-acetylmuramoylalanyl-D-glutamyl-2,6-diaminopimelate--D-alanyl- D-alanine ligase
UDP-N-acetylmuramoyl-L-alanyl-D-glutamyl-meso-2,6-diaminoheptanedioate [cytosol] + D-alanyl-D-alanine [cytoplasm] + ATP [cytosol] -> a UDP-N-acetylmuramoyl-pentapeptide [cytosol] + Pi [cytosol] + ADP [cytosol]
Enzyme or catalyst: Ma05_g12140 [cytosol], UDP-N-acetylmuramoylalanine-D-glutamate ligase activity (EC 6.3.2.9)

Step 5. UDP-N-acetylglucosamine 1-carboxyvinyltransferase
UDP-GlcNAc + PEP -> UDP-GlcNAc-enolpyruvate + Pi
Location: cytosol
Enzyme or catalyst: Ma05_g04770, UDP-N-acetylglucosamine 1-carboxyvinyltransferase activity (EC 2.5.1.7)
Where:
  UDP-GlcNAc = UDP-N-acetyl-alpha-D-glucosamine(2-)
  PEP = phosphonatoenolpyruvate
  UDP-GlcNAc-enolpyruvate = UDP-N-acetyl-3-O-(1-carboxyvinyl)-D-glucosamine

Participating genes (4): Ma05_g04770, Ma05_g12140, Ma09_g04670, Ma10_g00700

These steps make up the pathway: Peptidoglycan biosynthesis I
Plant Reactome R-MAC-1119436

Part of: Carbohydrate metabolism